Ergosterol esters metabolism in Aspergillus oryzae
Subsystem of pAo_NRRL_35890 (panAsp-GEM), a genome-scale metabolic model of Aspergillus oryzae. It holds 3 reactions and 1 gene.

1. Diacylglycerol - sterol O-acyltransferase (r1458), EC 2.3.1.73
   diglycerides + ergosterol -> sterol ester + 1-monoglycerides  (cytoplasm)

2. Triglyceride lipase-cholesterol esterase (r1459), EC 3.1.1.13
   sterol ester + H2O -> 0.272 palmitate + 0.0051 hexadecenoate + 0.0304 stearate + 0.1534 oleic acid + 0.5573 linoleate + 0.0404 octadecatrienoic acid + ergosterol  (cytoplasm)
   Genes: cluster_8964

3. Triglyceride lipase-cholesterol esterase (r1461), EC 3.1.1.13
   sterol ester + H2O -> ergosterol + free fatty acids  (cytoplasm)
   Genes: cluster_8964